Organism: Schrenkiella parvula
Source: MapMan bin assignment (PLAZA 5.0)

Genes assigned to this bin (2):
- Sp6g12300
- Sp7g22700

MapMan bin: Nutrient uptake > nitrogen assimilation > nitrate uptake system > regulatory factor (NRT3)
Identifier: 25.1.2.6
Parent bin: Nutrient uptake > nitrogen assimilation > nitrate uptake system
